A KEGG organism pathway
Organism: Enterococcus dispar (Prokaryotes > Bacteria > Bacilli > Enterococcus)
The steps and any description are KEGG's general ones. This genome's genes are matched to them by orthology.

Genes:
PML78_03345: MraY family glycosyltransferase [K02851; EC 2.7.8.33, 2.7.8.35]

The pathway described above: O-Antigen repeat unit biosynthesis - Enterococcus dispar
KEGG pathway eds00542
Class: Metabolism > Glycan biosynthesis and metabolism
